One subsystem of Gut microbiome atlas model msp_1484, a genome-scale metabolic model of unclassified Clostridiales 6 (metagenomic species pangenome msp_1484): 15 reactions.
The model file names no subsystems; reactions are grouped by the subsystem or pathway that their identifiers have in BiGG, VMH, KEGG or MetaCyc, so a group may be only a fragment of its pathway.

- 2 NAD + CoA + Mevalonic acid <-> 2 NADH + 2 H+ + HMG-CoA in the cytosol. (R)-Mevalonate:NAD+ oxidoreductase (CoA-acetylating) (EC 1.1.1.88), no gene assigned.
- ATP + 5-phosphomevalonate <-> ADP + 5-diphosphomevalonate in the cytosol. ATP:(R)-5-phosphomevalonate phosphotransferase (EC 2.7.4.2), no gene assigned.
- ATP + 5-diphosphomevalonate -> ADP + Phosphate + CO2 + Isopentenyldiphosphate in the cytosol. ATP:(R)-5-diphosphomevalonate carboxy-lyase (dehydrating) (EC 4.1.1.33), no gene assigned.
- Isopentenyldiphosphate <-> DMAPP in the cytosol. Isopentenyl-diphosphate delta3-delta2-isomerase (EC 5.3.3.2), no gene assigned.
- Isopentenyldiphosphate + DMAPP -> PPi + Geranyldiphosphate in the cytosol. Dimethylallyl-diphosphate:isopentenyl-diphosphate (EC 2.5.1.1, 2.5.1.10, 2.5.1.29), no gene assigned.
- Isopentenyldiphosphate + Geranyldiphosphate -> PPi + Farnesyldiphosphate in the cytosol. Geranyl-diphosphate:isopentenyl-diphosphate geranyltrans-transferase (EC 2.5.1.1, 2.5.1.10, 2.5.1.29), no gene assigned.
- Isopentenyldiphosphate + Farnesyldiphosphate -> PPi + Geranylgeranyl diphosphate in the cytosol. trans,trans-Farnesyl-diphosphate:isopentenyl-diphosphate (EC 2.5.1.29), no gene assigned.
- 3 Isopentenyldiphosphate + Farnesyldiphosphate -> 3 PPi + all-trans-Hexaprenyl diphosphate in the cytosol. Hexaprenyl-pyrophosphate-synthase (EC 2.5.1.83), no gene assigned.
- 7 Isopentenyldiphosphate + trans,trans,cis-Geranylgeranyl diphosphate -> 7 PPi + Bactoprenyl diphosphate in the cytosol. di-trans,poly-cis-Decaprenyl-diphosphate:isopentenyl-diphosphate (EC 2.5.1.31), no gene assigned.
- ATP + 4--cytidine5-diphospho-2-C-methyl-D-erythritol <-> ADP + 2-phospho-4--cytidine5-diphospho-2-C-methyl-D-erythritol in the cytosol. ATP: 4-(Cytidine 5'-diphospho)-2-C-methyl-D-erythritol (EC 2.7.1.148), no gene assigned.
- CMP + 2-C-methyl-D-erythritol2-4-cyclodiphosphate -> 2-phospho-4--cytidine5-diphospho-2-C-methyl-D-erythritol in the cytosol. 2-Phospho-4-(cytidine 5'-diphospho)-2-C-methyl-D-erythritol (EC 4.6.1.12), no gene assigned.
- NADP + 2-C-methyl-D-erythritol4-phosphate <-> NADPH + H+ + 1-deoxy-D-xylulose5-phosphate in the cytosol. 1-Deoxy-D-xylulose-5-phosphate isomeroreductase (EC 1.1.1.267), no gene assigned.
- 2-C-methyl-D-erythritol2-4-cyclodiphosphate + 2 Reducedferredoxin <-> H2O + 1-Hydroxy-2-methyl-2-butenyl 4-diphosphate + 2 Oxidizedferredoxin in the cytosol. (E)-4-hydroxy-3-methylbut-2-en-1-yl-diphosphate:oxidized ferredoxinoxidoreductase (hydrating) (EC 1.17.7.1), no gene assigned.
- NADPH + H+ + 1-Hydroxy-2-methyl-2-butenyl 4-diphosphate -> H2O + NADP + Isopentenyldiphosphate in the cytosol. isopentenyl-diphosphate:NAD(P)+ oxidoreductase (EC 1.17.1.2), no gene assigned.
- NADH + H+ + 1-Hydroxy-2-methyl-2-butenyl 4-diphosphate -> H2O + NAD + DMAPP in the cytosol. 1-hydroxy-2-methyl-2-(E)-butenyl 4-diphosphate reductase (dmpp) (EC 1.17.1.2), no gene assigned.

Subsystem: Terpenoid backbone biosynthesis